EMBL GEMs Corallococcus coralloides DSM 2259: Murein Recycling
Organism: Corallococcus coralloides DSM 2259
31 reactions and 21 genes.
The model file names no subsystems; reactions are grouped by the subsystem or pathway that their identifiers have in BiGG, VMH, KEGG or MetaCyc, so a group may be only a fragment of its pathway.

1. D-alanine-D-alanine dipeptidase (ALAALAD), EC 3.4.13.22
   D-Alanyl-D-alanine + H2O -> 2 D-Alanine  (cytosol)
   Genes: WP_014399790.1

2. Murein D,D-endopeptidase (murein5px4p) (periplasm) (MDDEP3pp)
   H2O + Two disacharide linked murein units, pentapeptide crosslinked tetrapeptide (A2pm->D-ala) (middle of chain) -> Two linked disacharide pentapeptide and tetrapeptide murein units (uncrosslinked, middle of chain)  (periplasm)
   Genes: WP_014393862.1 or WP_043321782.1

3. Murein D,D-endopeptidase (murein4px4px4p) (periplasm) (MDDEP4pp)
   H2O + Three disacharide linked murein units (tetrapeptide crosslinked tetrapeptide (A2pm->D-ala) & tetrapeptide corsslinked tetrapeptide (A2pm->D-ala)) (middle of chain) -> Three disacharide linked murein units (tetrapeptide crosslinked tetrapeptide (A2pm->D-ala), one uncrosslinked tetrapaptide) (middle of chain)  (periplasm)
   Genes: WP_014393862.1 or WP_043321782.1

4. Murein lytic transglycosylase (murein4px4p4p) (periplasm) (MLTGY4pp)
   Three disacharide linked murein units (tetrapeptide crosslinked tetrapeptide (A2pm->D-ala), one uncrosslinked tetrapaptide) (middle of chain) -> N-Acetyl-D-glucosamine(anhydrous)N-Acetylmuramyl-tetrapeptide + Two disacharide linked murein units, tetrapeptide corsslinked tetrapeptide (A2pm->D-ala) (middle of chain)  (periplasm)
   Genes: WP_014396024.1 or WP_014397633.1 or WP_014398959.1 or WP_043322213.1

5. N-Acetyl-D-glucosamine(anhydrous)N-Acetylmuramyl-tetrapeptide amidase (periplasm) (AGM4PApp)
   N-Acetyl-D-glucosamine(anhydrous)N-Acetylmuramyl-tetrapeptide + H2O -> L-alanine-D-glutamate-meso-2,6-diaminoheptanedioate-D-alanine + N-Acetyl-D-glucosamine(anhydrous)N-Acetylmuramic acid  (periplasm)
   Genes: WP_014396915.1

6. Tetrapeptide (LalaDgluMdapDala) transport via ABC system (periplasm) (4PEPTabcpp)
   ATP [cytosol] + H2O [cytosol] + L-alanine-D-glutamate-meso-2,6-diaminoheptanedioate-D-alanine [periplasm] -> L-alanine-D-glutamate-meso-2,6-diaminoheptanedioate-D-alanine [cytosol] + ADP [cytosol] + H+ [cytosol] + Phosphate [cytosol]

7. Tetrapeptide L,D-carboxypeptidase (4PCP)
   L-alanine-D-glutamate-meso-2,6-diaminoheptanedioate-D-alanine + H2O -> L-alanine-D-glutamate-meso-2,6-diaminoheptanedioate + D-Alanine  (cytosol)
   Genes: WP_014394779.1

8. UDP-N-acetylmuramate:L-alanyl-gamma-D-glutamyl-meso-diaminopimelate ligase (UM3PL)
   L-alanine-D-glutamate-meso-2,6-diaminoheptanedioate + ATP + UDP-N-acetylmuramate -> ADP + H+ + Phosphate + UDP-N-acetylmuramoyl-L-alanyl-D-gamma-glutamyl-meso-2,6-diaminopimelate  (cytosol)
   Genes: WP_014394781.1

9. UDP-N-acetylmuramate:L-alanyl-gamma-D-glutamyl-meso-diaminopimelate-D-alanine ligase (UM4PL)
   L-alanine-D-glutamate-meso-2,6-diaminoheptanedioate-D-alanine + ATP + UDP-N-acetylmuramate -> ADP + H+ + Phosphate + UDP-N-acetylmuramoyl-L-alanyl-D-gamma-glutamyl-meso-2,6-diaminopimelate-D-alanine  (cytosol)
   Genes: WP_014394781.1

10. UDP-N-acetylmuramoyl-L-alanyl-D-gamma-glutamyl-meso-2,6-diaminopimelate-D-alanine L,D-carboxypeptidase (UM4PCP)
   H2O + UDP-N-acetylmuramoyl-L-alanyl-D-gamma-glutamyl-meso-2,6-diaminopimelate-D-alanine -> D-Alanine + UDP-N-acetylmuramoyl-L-alanyl-D-gamma-glutamyl-meso-2,6-diaminopimelate  (cytosol)
   Genes: WP_014394779.1

11. GlcNAc-anhMurNAc transport in via proton symport (periplasm) (AGMt2pp)
   N-Acetyl-D-glucosamine(anhydrous)N-Acetylmuramic acid [periplasm] + H+ [periplasm] -> N-Acetyl-D-glucosamine(anhydrous)N-Acetylmuramic acid [cytosol] + H+ [cytosol]
   Genes: WP_043321229.1

12. N-Acetyl-D-glucosamine(anhydrous)N-Acetylmuramyl beta -1,4-N-acetylglucosaminidase (AGMH)
   N-Acetyl-D-glucosamine(anhydrous)N-Acetylmuramic acid + H2O -> N-Acetyl-D-glucosamine + 1,6-anhydrous-N-Acetylmuramate  (cytosol)
   Genes: WP_043322263.1

13. N-acetylglucosamine kinase (ACGAMK), EC 2.7.1.59
   N-Acetyl-D-glucosamine + ATP -> N-Acetyl-D-glucosamine 6-phosphate + ADP + H+  (cytosol)

14. 1,6-anhydrous-N-Acetylmuramate kinase (ANHMK)
   1,6-anhydrous-N-Acetylmuramate + ATP + H2O -> N-acetylmuramate 6-phosphate + ADP + H+  (cytosol)
   Genes: WP_014398136.1

15. GlcNAc-anhMurNAc tetrapeptide transport in via proton symport (periplasm) (AGM4Pt2pp)
   N-Acetyl-D-glucosamine(anhydrous)N-Acetylmuramyl-tetrapeptide [periplasm] + H+ [periplasm] -> N-Acetyl-D-glucosamine(anhydrous)N-Acetylmuramyl-tetrapeptide [cytosol] + H+ [cytosol]
   Genes: WP_043321229.1

16. N-Acetyl-D-glucosamine(anhydrous)N-Acetylmuramyl-tetrapeptide amidase (AGM4PA)
   N-Acetyl-D-glucosamine(anhydrous)N-Acetylmuramyl-tetrapeptide + H2O -> L-alanine-D-glutamate-meso-2,6-diaminoheptanedioate-D-alanine + N-Acetyl-D-glucosamine(anhydrous)N-Acetylmuramic acid  (cytosol)
   Genes: WP_014396915.1 or WP_014397161.1

17. N-Acetyl-D-glucosamine(anhydrous)N-Acetylmuramyl-tetrapeptide L,D-carboxypeptidase (AGM4PCP)
   N-Acetyl-D-glucosamine(anhydrous)N-Acetylmuramyl-tetrapeptide + H2O -> D-Alanine + N-Acetyl-D-glucosamine(anhydrous)N-Acetylmuramyl-tripeptide  (cytosol)
   Genes: WP_014394779.1

18. N-Acetyl-D-glucosamine(anhydrous)N-Acetylmuramyl-tripeptide amidase (AGM3PA)
   N-Acetyl-D-glucosamine(anhydrous)N-Acetylmuramyl-tripeptide + H2O -> L-alanine-D-glutamate-meso-2,6-diaminoheptanedioate + N-Acetyl-D-glucosamine(anhydrous)N-Acetylmuramic acid  (cytosol)
   Genes: WP_014396915.1 or WP_014397161.1

19. N-Acetyl-D-glucosamine(anhydrous)N-Acetylmuramyl-tripeptide beta -1,4-N-acetylglucosaminidase (AGM3PH)
   N-Acetyl-D-glucosamine(anhydrous)N-Acetylmuramyl-tripeptide + H2O -> N-Acetyl-D-glucosamine + 1,6-anhydrous-N-Acetylmuramyl-tripeptide  (cytosol)
   Genes: WP_043322263.1

20. Anhydrous-N-Acetylmuramyl-tripeptide amidase (AM3PA)
   1,6-anhydrous-N-Acetylmuramyl-tripeptide + H2O -> L-alanine-D-glutamate-meso-2,6-diaminoheptanedioate + 1,6-anhydrous-N-Acetylmuramate  (cytosol)
   Genes: WP_014396915.1 or WP_014397161.1

21. N-Acetyl-D-glucosamine(anhydrous)N-Acetylmuramyl-tetrapeptide beta -1,4-N-acetylglucosaminidase (AGM4PH)
   N-Acetyl-D-glucosamine(anhydrous)N-Acetylmuramyl-tetrapeptide + H2O -> N-Acetyl-D-glucosamine + 1,6-anhydrous-N-Acetylmuramyl-tetrapeptide  (cytosol)
   Genes: WP_043322263.1

22. Anhydrous-N-Acetylmuramyl-tetrapeptide amidase (AM4PA)
   1,6-anhydrous-N-Acetylmuramyl-tetrapeptide + H2O -> L-alanine-D-glutamate-meso-2,6-diaminoheptanedioate-D-alanine + 1,6-anhydrous-N-Acetylmuramate  (cytosol)
   Genes: WP_014396915.1 or WP_014397161.1

23. Anhydrous-N-Acetylmuramyl-tetrapeptide L,D-carboxypeptidase (AM4PCP)
   1,6-anhydrous-N-Acetylmuramyl-tetrapeptide + H2O -> D-Alanine + 1,6-anhydrous-N-Acetylmuramyl-tripeptide  (cytosol)
   Genes: WP_014394779.1

24. Murein D,D-endopeptidase (murein4px4p) (periplasm) (MDDEP1pp)
   H2O + Two disacharide linked murein units, tetrapeptide corsslinked tetrapeptide (A2pm->D-ala) (middle of chain) -> Two linked disacharide tetrapeptide murein units (uncrosslinked, middle of chain)  (periplasm)
   Genes: WP_014393862.1 or WP_043321782.1

25. Murein lytic transglycosylase (murein4p4p) (periplasm) (MLTGY1pp)
   Two linked disacharide tetrapeptide murein units (uncrosslinked, middle of chain) -> 2 N-Acetyl-D-glucosamine(anhydrous)N-Acetylmuramyl-tetrapeptide  (periplasm)
   Genes: WP_014396024.1 or WP_014397633.1 or WP_014398959.1 or WP_043322213.1

26. Murein L,D-endopeptidase (murein5px3p) (periplasm) (MLDEP2pp)
   H2O + Two disacharide linked murein units, pentapeptide corsslinked tripeptide (A2pm->A2pm) (middle of chain) -> Two linked disacharide pentapeptide and tripeptide murein units (uncrosslinked, middle of chain)  (periplasm)
   Genes: WP_014395050.1 or WP_014397101.1 or WP_014397102.1 or WP_014398391.1 or WP_014399027.1 or WP_014399268.1 or WP_085960298.1

27. Murein lytic transglycosylase (murein4p3p) (periplasm) (MLTGY2pp)
   Two linked disacharide tetrapeptide and tripeptide murein units (uncrosslinked, middle of chain) -> N-Acetyl-D-glucosamine(anhydrous)N-Acetylmuramyl-tripeptide + N-Acetyl-D-glucosamine(anhydrous)N-Acetylmuramyl-tetrapeptide  (periplasm)
   Genes: WP_014396024.1 or WP_014397633.1 or WP_014398959.1 or WP_043322213.1

28. N-Acetyl-D-glucosamine(anhydrous)N-Acetylmuramyl-tripeptide amidase (periplasm) (AGM3PApp)
   N-Acetyl-D-glucosamine(anhydrous)N-Acetylmuramyl-tripeptide + H2O -> L-alanine-D-glutamate-meso-2,6-diaminoheptanedioate + N-Acetyl-D-glucosamine(anhydrous)N-Acetylmuramic acid  (periplasm)
   Genes: WP_014396915.1

29. Tripeptide (LalaDgluMdap) transport via ABC system (periplasm) (3PEPTabcpp)
   ATP [cytosol] + H2O [cytosol] + L-alanine-D-glutamate-meso-2,6-diaminoheptanedioate [periplasm] -> L-alanine-D-glutamate-meso-2,6-diaminoheptanedioate [cytosol] + ADP [cytosol] + H+ [cytosol] + Phosphate [cytosol]

30. GlcNAc-anhMurNAc tripeptide transport in via proton symport (periplasm) (AGM3Pt2pp)
   N-Acetyl-D-glucosamine(anhydrous)N-Acetylmuramyl-tripeptide [periplasm] + H+ [periplasm] -> N-Acetyl-D-glucosamine(anhydrous)N-Acetylmuramyl-tripeptide [cytosol] + H+ [cytosol]
   Genes: WP_043321229.1

31. Murein lytic transglycosylase (murein3p3p) (periplasm) (MLTGY3pp)
   Two linked disacharide tripeptide murein units (uncrosslinked, middle of chain) -> 2 N-Acetyl-D-glucosamine(anhydrous)N-Acetylmuramyl-tripeptide  (periplasm)
   Genes: WP_014396024.1 or WP_014397633.1 or WP_014398959.1 or WP_043322213.1